# Hormone signaling - Ctenopharyngodon idella (grass carp)
KEGG pathway cide04081
Organism: Ctenopharyngodon idella (grass carp) (Eukaryotes > Animals > Fishes > Cypriniformes)
Genes are placed on KEGG's reference pathway by orthology. The organism may not use every step.
Class: Environmental Information Processing > Signaling molecules and interaction

Interactions and regulation (reference wiring, genes placed by orthology)
  trh activates trhr2/127517461 [TRHR]/127517462 [TRHR].
  trhr2/127517461 [TRHR]/127517462 [TRHR] activates gnaq group (gnaq, gna11a, gna11b, gna14a, gna15.1, gnb1b, gnb1a, gnb2, gnb3a, gnb3b, gnb4b, gnb4a, gnb5b, gnb5a, gng2, gng3, gng5, gng7, gng8, gng10, gng12a, gng12b, gng13a, gngt1, gngt2a, 127525480 [GNG4], si:dkey-204f11.64, si:ch211-286b5.5, 127513171 [GNG10]).
  gnaq group activates plcb4a group (plcb4a, plcb2, plcb1l, plcb4b, plcb3, 127498080 [PLCB]).
  nppa activates npr1b/npr1a and npr3.
  npr1b/npr1a activates 3',5'-Cyclic GMP.
  3',5'-Cyclic GMP activates prkg1b group (prkg1b, prkg1a, prkg3, prkg2, 127520251 [PRKG1], 127525555 [PRKG2]).
  npr3 activates gnaia group (gnaia, gnai1, gnai2b, gnai3, gnai2a, gnao1a, gnao1b, gnb1b, gnb1a, gnb2, gnb3a, gnb3b, gnb4b, gnb4a, gnb5b, gnb5a, gng2, gng3, gng5, gng7, gng8, gng10, gng12a, gng12b, gng13a, gngt1, gngt2a, 127525480 [GNG4], si:dkey-204f11.64, si:ch211-286b5.5, 127513171 [GNG10]).
  gnaia group inhibits adcy1b group (adcy1b, adcy1a, adcy2a, adcy2b, adcy3a, adcy5, adcy6b, adcy6a, adcy7, adcy8, adcy9b, adcy9a, 127501758 [ADCY3], si:ch211-132f19.7, si:dkey-206f10.1).
  adcy1b group activates 3',5'-Cyclic AMP.
  3',5'-Cyclic AMP activates prkacbb/prkacab/prkacba.
  Urodilatin activates npr3 and npr1b/npr1a.
  ghrh activates ghrhrl.
  ghrhrl activates gnas group (gnas, gnb1b, gnb1a, gnb2, gnb3a, gnb3b, gnb4b, gnb4a, gnb5b, gnb5a, gng2, gng3, gng5, gng7, gng8, gng10, gng12a, gng12b, gng13a, gngt1, gngt2a, 127525480 [GNG4], si:dkey-204f11.64, si:ch211-286b5.5, 127513171 [GNG10]).
  gnas group activates adcy1b group.
  sst1.1/sst1.2 activates sstr3a/sst3b/127523500 [SSTR2].
  sstr3a/sst3b/127523500 [SSTR2] activates gnaia group.
  gnrh3/gnrh2 activates gnrhr3 group (gnrhr3, gnrhr4, gnrhr1, gnrhr2).
  gnrhr3 group activates gnaq group and gnas group.
  crhb/ucn1 activates crhr1/crhr2.
  crhr1/crhr2 activates gnaq group, gnaia group and gnas group.
  L-Noradrenaline/L-Adrenaline activates adra1aa group (adra1aa, adra1ab, adra1bb, adra1ba, adra1d, 127514948 [ADRA1B]), adra2a group (adra2a, adra2b, adra2da, adra2db, adra2c, 127507782 [ADRA2B]) and adrb1 group (adrb1, adrb2a, adrb3a, adrb3b).
  adrb1 group activates gnas group and gnaia group.
  adra2a group activates gnaia group.
  adra1aa group activates gnaq group.
  npr2/127505467 [NPR2]/127520401 [NPR2] activates 3',5'-Cyclic GMP.
  prlh2/prlh activates prlh2r group (prlh2r, prlhr2a, prlhr2b, si:dkey-202l22.3).
  prlh2r group activates gnaq group and gnaia group.
  hcrtr2 activates gnaq group and gnas group.
  agt activates agtr1b/agtr1a and agtr2.
  agtr2 activates gnaia group.
  gnaia group activates nos1.
  agtr1b/agtr1a activates gnaq group.
  hamp inhibits slc40a1/si:ch211-254p10.2.
  Dopamine activates drd2b/drd3 and drd2b.
  drd2b/drd3 activates gnaia group.
  oxt/127517392 [OXT] activates oxtra.
  oxtra activates gnaq group.
  avp activates avpr1aa/avpr1ab and avpr2aa.
  avpr2aa activates gnaq group.
  avpr1aa/avpr1ab activates gnas group.
  igf1/igf2b/igf2a activates igf1ra/igf1rb.
  igf1ra/igf1rb activates irs1 group (irs1, irs2a, irs4b, irs2b).
  irs1 group activates pik3cb group (pik3cb, pik3cd, pik3ca, pik3r2, pik3r1, pik3r3b, zgc:158659).
  ins/insb/127508035 [INS] activates insrb/insra.
  insrb/insra activates irs1 group.
  gcgb activates gcgrb.
  gcgrb activates gnas group and gnaq group.
  penka group (penka, penkb, pdyn, pnoca, pnocb) activates oprk1/oprm1/127505488 [OPRL1].
  oprk1/oprm1/127505488 [OPRL1] activates gnaq group and gnaia group.
  tshba/cga/127504970 [TSHB] activates tshr.
  tshr activates gnas group and gnaq group.
  smtla/gh1 activates 127516116 [GHR].
  127516116 [GHR] activates jak2a/jak2b.
  jak2a/jak2b activates stat5a/stat5b.
  beta-Endorphin activates oprk1/oprm1/127505488 [OPRL1].
  127510773 [IAPP] activates calcr/ramp1/ramp2.
  calcr/ramp1/ramp2 activates gnas group.
  epoa/epob activates epor.
  epor activates jak2a/jak2b.
  cga activates fshr.
  fshr activates gnas group.
  3',5'-Cyclic AMP activates rapgef3.
  lhb/cga activates lhcgr.
  lhcgr activates gnas group and gnaq group.
  alpha-Melanotropin/beta-Melanotropin/gamma-Melanotropin activates mc1r group (mc1r, mc2r, mc3r, mc4r).
  mc1r group activates gnas group, gnaia group and gnaq group.
  Corticotropin activates mc1r group.
  si:ch211-220m17.5 activates gucy2ca/gucy2cb.
  gucy2ca/gucy2cb activates 3',5'-Cyclic GMP.
  ccka/cckb activates cckar.
  cckar activates gnaq group and gna12a group (gna12a, gna13b, gna13a, gnb1b, gnb1a, gnb2, gnb3a, gnb3b, gnb4b, gnb4a, gnb5b, gnb5a, gng2, gng3, gng5, gng7, gng8, gng10, gng12a, gng12b, gng13a, gngt1, gngt2a, 127525480 [GNG4], si:dkey-204f11.64, si:ch211-286b5.5, 127513171 [GNG10]).
  gna12a group activates rhoac group (rhoac, rhoca, rhoab, rhocb, rhoaa, 127521361 [RHOA]).
  127523644 [GIP] activates gipr.
  gipr activates gnas group.
  jak2a/jak2b activates stat3/stat5a/stat5b.
  Triiodothyronine activates thraa/thrab/thrb.
  calca/127506982 [CALC] activates calcr.
  calcr activates gnas group, gnaia group and gnaq group.
  Triiodothyronine activates itgav/itgb3a/itgb3b.
  itgav/itgb3a/itgb3b activates plcb4a group and src.
  Thyroxine activates itgav/itgb3a/itgb3b.
  Calcitonin gene-related peptide 1/Calcitonin gene-related peptide 2 activates calcr.
  Estradiol-17beta activates esr1/esr2a/esr2b.
  esr1/esr2a/esr2b activates src.
  src activates pik3cb group.
  smad1/smad5/smad9 activates smad10b group (smad10b, smad10a, smad4b, smad4a, 127513285 [SMAD4]).
  pth1b activates pth1r.
  pth1r activates gnaq group and gnas group.
  pthlhb/pthlha activates pth1r.
  adipoqb/adipoqa activates adipor2/adipor1b/adipor1a.
  adipor2/adipor1b/adipor1a activates appl1.
  appl1 activates 127496481 [STK11]/127501770 [STK11].
  lepa/lepb activates lepr.
  lepr activates jak2a/jak2b.
  thpo activates mpl.
  mpl activates jak2a/jak2b.

Genes
  pik3cb (127496217): phosphatidylinositol-4,5-bisphosphate 3-kinase catalytic subunit alpha/beta/delta [K00922; EC 2.7.1.153]
  zgc:158659 (127504512): phosphatidylinositol 4,5-bisphosphate 3-kinase catalytic subunit alpha isoform isoform X1 [K00922; EC 2.7.1.153]
  pik3cd (127504906): phosphatidylinositol-4,5-bisphosphate 3-kinase catalytic subunit alpha/beta/delta [K00922; EC 2.7.1.153]
  pik3ca (127522246): phosphatidylinositol-4,5-bisphosphate 3-kinase catalytic subunit alpha/beta/delta [K00922; EC 2.7.1.153]
  dio1 (127517230): type I thyroxine 5'-deiodinase [K01562; EC 1.21.99.4]
  pik3r2 (127502660): phosphoinositide-3-kinase regulatory subunit alpha/beta/delta [K02649]
  pik3r1 (127512708): phosphoinositide-3-kinase regulatory subunit alpha/beta/delta [K02649]
  pik3r3b (127514273): phosphoinositide-3-kinase regulatory subunit alpha/beta/delta [K02649]
  adra1aa (127518113): adrenoceptor alpha 1Aa [K04135]
  adra1ab (127520385): alpha-1A adrenergic receptor [K04135]
  adra1bb (127494234): adrenoceptor alpha 1Bb [K04136]
  adra1ba (127504267): alpha-1A adrenergic receptor [K04136]
  127514948: alpha-1A adrenergic receptor-like [K04136]
  adra1d (127511162): alpha-1D adrenergic receptor isoform X1 [K04137]
  adra2a (127520547): adrenergic receptor alpha-2A [K04138]
  127507782: alpha-2B adrenergic receptor-like [K04139]
  adra2b (127518004): alpha-2B adrenergic receptor [K04139]
  adra2da (127494245): alpha-2Da adrenergic receptor [K04140]
  adra2db (127503187): alpha-2Db adrenergic receptor [K04140]
  adra2c (127519957): alpha-2C adrenergic receptor [K04140]
  adrb1 (127523295): adrenergic receptor beta-1 [K04141]
  adrb2a (127494601): adrenoceptor beta 2, surface a [K04142]
  adrb3a (127517546): adrenoceptor beta 3a [K04143]
  adrb3b (127521280): adrenoceptor beta 3b isoform X1 [K04143]
  drd2b (127513277): dopamine receptor D2b [K04145]
  drd3 (127506501): dopamine receptor D3 [K04146]
  agtr1b (127505715): type-1 angiotensin II receptor A [K04166]
  agtr1a (127523775): type-1 angiotensin II receptor [K04166]
  agtr2 (127512342): angiotensin II receptor type 2 [K04167]
  cckar (127516394): cholecystokinin receptor type A [K04194]
  mc1r (127500333): melanocortin 1 receptor [K04199]
  mc2r (127497886): melanocortin 2 receptor [K04200]
  mc3r (127517354): melanocortin 3 receptor [K04201]
  mc4r (127505716): melanocortin 4 receptor [K04202]
  oprk1 (127505302): kappa-type opioid receptor [K04214]
  oprm1 (127524465): mu-type opioid receptor [K04215]
  127505488: LOW QUALITY PROTEIN: delta-type opioid receptor [K04216]
  127523500: somatostatin receptor type 2 [K04218]
  sstr3a (127509787): somatostatin receptor 3 [K04219]
  sst3b (127513832): somatostatin receptor 3 [K04219]
  avpr1aa (127507705): arginine vasopressin receptor 1Aa [K04226]
  avpr1ab (127511496): arginine vasopressin receptor 1Ab [K04226]
  avpr2aa (127505381): vasopressin V2 receptor [K04228]
  oxtra (127514873): oxytocin receptor [K04229]
  hcrtr2 (127524871): hypocretin (orexin) receptor 2 [K04239]
  fshr (127524133): follicle stimulating hormone receptor [K04247]
  lhcgr (127524794): lutropin-choriogonadotropic hormone receptor [K04248]
  tshr (127502727): thyrotropin receptor [K04249]
  gnrhr3 (127497809): gonadotropin-releasing hormone receptor [K04280]
  gnrhr4 (127499336): gonadotropin-releasing hormone receptor [K04280]
  gnrhr1 (127501656): gonadotropin-releasing hormone receptor [K04280]
  gnrhr2 (127516773): gonadotropin-releasing hormone receptor [K04280]
  trhr2 (127499794): thyrotropin releasing hormone receptor 2 [K04282]
  127517461: thyrotropin-releasing hormone receptor-like [K04282]
  127517462: thyrotropin-releasing hormone receptor [K04282]
  si:dkey-202l22.3 (127496254): prolactin releasing hormone receptor [K04314]
  prlh2r (127498562): prolactin releasing hormone receptor [K04314]
  prlhr2a (127517549): prolactin releasing hormone receptor [K04314]
  prlhr2b (127521282): prolactin releasing hormone receptor [K04314]
  prkacbb (127506489): protein kinase, cAMP-dependent, catalytic, beta b [K04345; EC 2.7.11.11]
  prkacab (127519370): cAMP-dependent protein kinase catalytic subunit alpha [K04345; EC 2.7.11.11]
  prkacba (127522428): protein kinase, cAMP-dependent, catalytic, beta a [K04345; EC 2.7.11.11]
  gna12a (127509296): guanine nucleotide-binding protein subunit alpha-12a [K04346]
  gng12a (127496838): guanine nucleotide-binding protein G(I)/G(S)/G(O) subunit gamma-12a [K04347]
  gng12b (127515001): guanine nucleotide-binding protein G(I)/G(S)/G(O) subunit gamma-12 [K04347]
  jak2a (127504202): tyrosine-protein kinase JAK2a [K04447; EC 2.7.10.2]
  jak2b (127512874): tyrosine-protein kinase JAK2 [K04447; EC 2.7.10.2]
  smad10b (127496713): mothers against decapentaplegic homolog 4 [K04501]
  smad10a (127500561): mothers against decapentaplegic homolog 4 [K04501]
  smad4b (127512124): mothers against decapentaplegic homolog 4 [K04501]
  127513285: mothers against decapentaplegic homolog 4 [K04501]
  smad4a (127520369): mothers against decapentaplegic homolog 4 [K04501]
  rhoac (127505431): rho-related GTP-binding protein RhoA-C [K04513]
  rhoca (127514981): ras homolog family member Ca [K04513]
  rhoab (127517741): rho-related GTP-binding protein RhoA-B [K04513]
  rhocb (127517742): rho-related GTP-binding protein RhoA-D [K04513]
  rhoaa (127518202): rho-related GTP-binding protein RhoA-A [K04513]
  127521361: rho-related GTP-binding protein RhoA-B-like [K04513]
  127508035: insulin [K04526]
  ins (127512529): insulin [K04526]
  insb (127525708): LOW QUALITY PROTEIN: preproinsulin b [K04526]
  insrb (127521177): insulin receptor b isoform X1 [K04527; EC 2.7.10.1]
  insra (127525545): insulin receptor a [K04527; EC 2.7.10.1]
  gnao1a (127499329): guanine nucleotide binding protein (G protein), alpha activating activity polypeptide O, a isoform X1 [K04534]
  gnao1b (127516045): guanine nucleotide binding protein (G protein), alpha activating activity polypeptide O, b [K04534]
  gnb1b (127514317): guanine nucleotide binding protein (G protein), beta polypeptide 1b [K04536]
  gnb1a (127517347): guanine nucleotide-binding protein G(I)/G(S)/G(T) subunit beta-1 [K04536]
  gnb2 (127512360): guanine nucleotide-binding protein G(I)/G(S)/G(T) subunit beta-2 [K04537]
  gnb4b (127522290): guanine nucleotide binding protein (G protein), beta polypeptide 4b [K04538]
  gnb4a (127524153): guanine nucleotide-binding protein subunit beta-4 [K04538]
  gnb5b (127499875): guanine nucleotide-binding protein subunit beta-5b isoform X1 [K04539]
  gnb5a (127507122): guanine nucleotide-binding protein subunit beta-5a [K04539]
  gng3 (127504071): guanine nucleotide-binding protein G(I)/G(S)/G(O) subunit gamma-3 [K04540]
  127525480: guanine nucleotide-binding protein G(I)/G(S)/G(O) subunit gamma-4 [K04541]
  si:dkey-204f11.64 (127508393): guanine nucleotide-binding protein G(I)/G(S)/G(O) subunit gamma-10 [K04542]
  si:ch211-286b5.5 (127513286): guanine nucleotide-binding protein G(I)/G(S)/G(O) subunit gamma-5 [K04542]
  gng5 (127525387): guanine nucleotide-binding protein G(I)/G(S)/G(O) subunit gamma-5 [K04542]
  gng7 (127497767): guanine nucleotide-binding protein G(I)/G(S)/G(O) subunit gamma-7 [K04543]
  gng8 (127503826): guanine nucleotide-binding protein G(I)/G(S)/G(O) subunit gamma-8 [K04544]
  gng10 (127512737): guanine nucleotide-binding protein G(I)/G(S)/G(O) subunit gamma-10 [K04545]
  127513171: guanine nucleotide-binding protein G(I)/G(S)/G(O) subunit gamma-10-like [K04545]
  gng13a (127519864): guanine nucleotide-binding protein G(I)/G(S)/G(O) subunit gamma-13a [K04547]
  gngt1 (127501374): guanine nucleotide-binding protein G(T) subunit gamma-T1 [K04548]
  gngt2a (127509801): guanine nucleotide-binding protein G(I)/G(S)/G(O) subunit gamma-T2a [K04549]
  calcr (127500747): calcitonin receptor [K04576]
  crhr1 (127509594): corticotropin releasing hormone receptor 1 [K04578]
  crhr2 (127524925): corticotropin releasing hormone receptor 2 [K04579]
  gipr (127495327): gastric inhibitory polypeptide receptor [K04580]
  gcgrb (127513318): glucagon receptor [K04583]
  ghrhrl (127504702): growth hormone releasing hormone receptor [K04584]
  pth1r (127524921): parathyroid hormone/parathyroid hormone-related peptide receptor [K04585]
  gnaia (127507246): guanine nucleotide binding protein (G protein), alpha inhibiting activity polypeptide a [K04630]
  gnai1 (127510531): guanine nucleotide-binding protein G(i) subunit alpha-1 [K04630]
  gnai2b (127514908): guanine nucleotide-binding protein G(i) subunit alpha-2b [K04630]
  gnai3 (127517710): guanine nucleotide-binding protein G(i) subunit alpha [K04630]
  gnai2a (127522291): guanine nucleotide-binding protein G(i) subunit alpha-2a [K04630]
  gnas (127513968): guanine nucleotide-binding protein G(s) subunit alpha isoform X1 [K04632]
  gnaq (127513346): guanine nucleotide-binding protein G(q) subunit alpha [K04634]
  gna11a (127520230): guanine nucleotide-binding protein subunit alpha-11a isoform X1 [K04635]
  gna11b (127522861): guanine nucleotide-binding protein subunit alpha-11b [K04635]
  gna14a (127517165): guanine nucleotide-binding protein subunit alpha-14 [K04636]
  gna15.1 (127520228): guanine nucleotide-binding protein subunit alpha-15 [K04637]
  gna13b (127509439): guanine nucleotide-binding protein subunit alpha-13b isoform X1 [K04639]
  gna13a (127523407): guanine nucleotide-binding protein subunit alpha-13a [K04639]
  amh (127519719): muellerian-inhibiting factor isoform X1 [K04665]
  bmpr1ab (127523772): bone morphogenetic protein receptor, type IAb [K04673; EC 2.7.11.30]
  127523782: bone morphogenetic protein receptor type-1A-like [K04673; EC 2.7.11.30]
  bmpr1aa (127524560): bone morphogenetic protein receptor, type IAa isoform X1 [K04673; EC 2.7.11.30]
  127494581: activin receptor type-1-like [K04675; EC 2.7.11.30]
  127518801: activin receptor type-1-like isoform X1 [K04675; EC 2.7.11.30]
  acvr1l (127524598): activin receptor type-1 [K04675; EC 2.7.11.30]
  smad1 (127514431): mothers against decapentaplegic homolog 1 [K04676]
  stat3 (127510137): signal transducer and activator of transcription 3 isoform X1 [K04692]
  lepr (127513982): leptin receptor isoform X1 [K05062]
  epor (127509414): erythropoietin receptor [K05079]
  127516116: growth hormone receptor-like [K05080]
  mpl (127514814): thrombopoietin receptor [K05082]
  igf1ra (127500363): insulin-like growth factor 1a receptor isoform X1 [K05087; EC 2.7.10.1]
  igf1rb (127516213): insulin-like growth factor 1b receptor [K05087; EC 2.7.10.1]
  ccka (127497232): cholecystokinin a [K05226]
  cckb (127501379): cholecystokinin [K05226]
  pomca (127498817): proopiomelanocortin a isoform X1 [K05228]
  pomcb (127502327): proopiomelanocortin b [K05228]
  pmch (127510984): pro-MCH [K05229]
  sst1.1 (127495447): somatostatin 1, tandem duplicate 1 [K05237]
  sst1.2 (127495519): somatostatin 1.2 [K05237]
  avp (127518152): vasopressin-neurophysin 2-copeptin [K05242]
  oxt (127512621): oxytocin-neurophysin 1 [K05243]
  127517392: isotocin-neurophysin IT 1-like [K05243]
  127504970: thyrotropin subunit beta [K05251]
  tshba (127514057): thyroid stimulating hormone subunit beta a [K05251]
  gnrh3 (127498435): gonadotropin-releasing hormone 3 [K05252]
  gnrh2 (127503296): progonadoliberin-2 [K05252]
  trh (127516974): pro-thyrotropin-releasing hormone [K05253]
  ghrl (127514042): ghrelin/obestatin prepropeptide [K05254]
  crhb (127506289): corticotropin releasing hormone b [K05256]
  127523644: uncharacterized protein LOC127523644 [K05258]
  gcgb (127518733): glucagon b [K05259]
  ghrh (127522033): somatoliberin [K05260]
  pth1b (127515513): parathyroid hormone 1b [K05261]
  vip (127524822): VIP peptides [K05264]
  mlnr (127496196): motilin receptor [K05266]
  prlh2 (127506350): prolactin releasing hormone 2 [K05269]
  prlh (127518607): prolactin-releasing peptide [K05269]
  lepa (127500028): leptin a [K05424]
  lepb (127511489): leptin b [K05424]
  epoa (127515251): erythropoietin isoform X1 [K05437]
  epob (127521398): erythropoietin b isoform X1 [K05437]
  smtla (127499705): somatolactin alpha [K05438]
  gh1 (127509069): somatotropin [K05438]
  igf1 (127511009): insulin-like growth factor I isoform X1 [K05459]
  thraa (127509103): thyroid hormone receptor alpha-A isoform X1 [K05547]
  thrab (127523842): thyroid hormone receptor alpha [K05547]
  src (127504709): proto-oncogene tyrosine-protein kinase Src isoform X1 [K05704; EC 2.7.10.2]
  127498080: phosphatidylinositol phospholipase C, beta [K05858; EC 3.1.4.11]
  plcb4a (127498081): phosphatidylinositol phospholipase C, beta [K05858; EC 3.1.4.11]
  plcb2 (127498831): phosphatidylinositol phospholipase C, beta [K05858; EC 3.1.4.11]
  plcb1l (127501913): phosphatidylinositol phospholipase C, beta [K05858; EC 3.1.4.11]
  plcb4b (127501914): phosphatidylinositol phospholipase C, beta [K05858; EC 3.1.4.11]
  plcb3 (127516205): phosphatidylinositol phospholipase C, beta [K05858; EC 3.1.4.11]
  itgav (127518234): integrin alpha-V [K06487]
  itgb3a (127509660): integrin beta-3a [K06493]
  itgb3b (127523850): integrin beta-3b [K06493]
  thpo (127505469): thrombopoietin isoform X1 [K06854]
  irs2a (127509202): insulin receptor substrate 2a isoform X1 [K07187]
  irs4b (127515379): insulin receptor substrate 2-B isoform X1 [K07187]
  irs2b (127518345): insulin receptor substrate 2 [K07187]
  adipoqb (127498635): adiponectin, C1Q and collagen domain containing, b [K07296]
  adipoqa (127506235): adiponectin [K07296]
  adipor2 (127511509): adiponectin receptor protein 2 [K07297]
  adipor1b (127517930): adiponectin receptor protein 1b [K07297]
  adipor1a (127522155): adiponectin receptor protein 1a [K07297]
  127496481: serine/threonine-protein kinase STK11-like [K07298; EC 2.7.11.1]
  127501770: serine/threonine-protein kinase STK11-like [K07298; EC 2.7.11.1]
  127520251: cGMP-dependent protein kinase 1-like isoform X1 [K07376; EC 2.7.11.12]
  prkg1b (127523683): cGMP-dependent protein kinase 1 isoform X1 [K07376; EC 2.7.11.12]
  prkg1a (127525135): cGMP-dependent protein kinase 1a isoform X1 [K07376; EC 2.7.11.12]
  gnb3a (127497554): guanine nucleotide-binding protein G(I)/G(S)/G(T) subunit beta-3a [K07825]
  gnb3b (127501461): guanine nucleotide-binding protein G(I)/G(S)/G(T) subunit beta-3b [K07825]
  gng2 (127524752): guanine nucleotide-binding protein G(I)/G(S)/G(O) subunit gamma-2 [K07826]
  rapgef3 (127504743): Rap guanine nucleotide exchange factor 3 [K08014]
  127510773: calcitonin gene-related peptide 1 [K08039]
  adcy1b (127501836): adenylate cyclase 1 [K08041; EC 4.6.1.1]
  adcy1a (127502168): adenylate cyclase 1 [K08041; EC 4.6.1.1]
  adcy2a (127497118): adenylate cyclase 2 [K08042; EC 4.6.1.1]
  adcy2b (127500508): adenylate cyclase 2 [K08042; EC 4.6.1.1]
  adcy3a (127496915): adenylate cyclase 3 [K08043; EC 4.6.1.1]
  127501758: adenylate cyclase 3 [K08043; EC 4.6.1.1]
  adcy5 (127518999): adenylate cyclase 5 [K08045; EC 4.6.1.1]
  adcy6b (127504834): adenylate cyclase 6 [K08046; EC 4.6.1.1]
  adcy6a (127504871): adenylate cyclase 6 [K08046; EC 4.6.1.1]
  adcy7 (127515179): adenylate cyclase 7 [K08047; EC 4.6.1.1]
  adcy8 (127495274): adenylate cyclase 8 [K08048; EC 4.6.1.1]
  si:ch211-132f19.7 (127499075): adenylate cyclase type 8 [K08048; EC 4.6.1.1]
  si:dkey-206f10.1 (127502320): adenylate cyclase type 8 isoform X1 [K08048; EC 4.6.1.1]
  adcy9b (127507826): adenylate cyclase 9 [K08049; EC 4.6.1.1]
  adcy9a (127520673): adenylate cyclase 9 [K08049; EC 4.6.1.1]
  slc16a10 (127502229): monocarboxylate transporter 10 [K08187]
  slc16a2 (127494145): monocarboxylate transporter 8 [K08231]
  thrb (127501086): thyroid hormone receptor beta isoform X1 [K08362]
  ramp1 (127519224): receptor activity-modifying protein 1 isoform X1 [K08447]
  ramp2 (127509372): receptor activity-modifying protein 2 [K08448]
  lhb (127524580): lutropin subunit beta [K08521]
  cga (127498603): glycoprotein hormones alpha chain [K08522]
  esr1 (127501900): estrogen receptor [K08550]
  esr2a (127502142): estrogen receptor 2a isoform X1 [K08551]
  esr2b (127525595): estrogen receptor 2b [K08551]
  appl1 (127522665): DCC-interacting protein 13-alpha isoform X1 [K08733]
  slco1d1 (127510830): solute carrier organic anion transporter family, member 1D1 [K08747]
  slco1e1 (127510996): solute carrier organic anion transporter family member 1C1 isoform X1 [K08747]
  slco1f3 (127511493): solute carrier organic anion transporter family, member 1F3 isoform X1 [K08747]
  slco1c1 (127511553): solute carrier organic anion transporter family member 1C1 [K08747]
  agt (127525489): angiotensinogen [K09821]
  stat5a (127510139): signal transducer and activator of transcription 5A isoform X1 [K11224]
  stat5b (127523584): signal transducer and activator of transcription 5B isoform X1 [K11224]
  gucy2ca (127509868): guanylyl cyclase C [K12320; EC 4.6.1.2]
  gucy2cb (127523429): guanylyl cyclase C [K12320; EC 4.6.1.2]
  npr1b (127496695): atrial natriuretic peptide receptor 1 [K12323; EC 4.6.1.2]
  npr1a (127501219): atrial natriuretic peptide receptor 1 [K12323; EC 4.6.1.2]
  127505467: atrial natriuretic peptide receptor 1 [K12324; EC 4.6.1.2]
  npr2 (127512705): atrial natriuretic peptide receptor 2 [K12324; EC 4.6.1.2]
  127520401: atrial natriuretic peptide receptor 2-like isoform X1 [K12324; EC 4.6.1.2]
  npr3 (127513488): atrial natriuretic peptide clearance receptor [K12325]
  127506982: calcitonin gene-related peptide-like isoform X1 [K12332]
  calca (127515289): calcitonin/calcitonin-related polypeptide, alpha [K12332]
  nppa (127518048): natriuretic peptides A [K12334]
  nos1 (127513479): nitric-oxide synthase, brain [K13240; EC 1.14.13.39]
  bmpr1ba (127512767): bone morphogenetic protein receptor type-1B [K13578; EC 2.7.11.30]
  bmpr1bb (127521698): bone morphogenetic protein receptor, type IBb isoform X1 [K13578; EC 2.7.11.30]
  igf2b (127507222): insulin-like growth factor 2b [K13769]
  igf2a (127515409): insulin-like growth factor 2a [K13769]
  si:ch211-254p10.2 (127497819): solute carrier family 40 member 1 [K14685]
  slc40a1 (127519235): solute carrier family 40 member 1 [K14685]
  127495332: ferroxidase HEPHL1-like isoform X1 [K14735; EC 1.16.3.1]
  127495333: ferroxidase HEPHL1-like isoform X1 [K14735; EC 1.16.3.1]
  hephl1b (127520308): ferroxidase HEPHL1 [K14735; EC 1.16.3.1]
  pdyn (127504730): proenkephalin-B [K15840]
  irs1 (127495986): insulin receptor substrate 1-B isoform X1 [K16172]
  smad5 (127494262): mothers against decapentaplegic homolog 5 [K16790]
  smad9 (127521525): mothers against decapentaplegic homolog 9 [K16791]
  dio2 (127498874): type II thyroxine 5'-deiodinase [K17904; EC 1.21.99.4]
  penka (127505395): proenkephalin a [K18832]
  penkb (127516764): proenkephalin b [K18832]
  prkg3 (127502574): cGMP-dependent protein kinase 1 isoform X1 [K19477; EC 2.7.11.12]
  prkg2 (127513552): cGMP-dependent protein kinase 2 [K19477; EC 2.7.11.12]
  127525555: cGMP-dependent protein kinase 2 [K19477; EC 2.7.11.12]
  pthlhb (127507283): parathyroid hormone-like hormone b [K22608]
  pthlha (127511354): LOW QUALITY PROTEIN: parathyroid hormone-like hormone a [K22608]
  hamp (127496967): hepcidin [K23106]
  ucn1 (127502062): urotensin 1 [K23142]
  si:ch211-220m17.5 (127522548): guanylate cyclase activator 2 [K25556]
  pnoca (127499092): prepronociceptin isoform X1 [K25696]
  pnocb (127502384): prepronociceptin b [K25696]
